Teichoic acid biosynthesis - Alteromonas macleodii English Channel 673
KEGG pathway amg00552
Organism: Alteromonas macleodii English Channel 673 (Prokaryotes > Bacteria > other Gammaproteobacteria > Alteromonas)
Derived from the reference map by orthology, which does not show that the pathway is active here.
Class: Metabolism > Glycan biosynthesis and metabolism

Reactions
* di-trans,poly-cis-Undecaprenyl diphosphate => di-trans,poly-cis-Undecaprenyl phosphate. di-trans,poly-cis-Undecaprenyl diphosphate + H2O <=> di-trans,poly-cis-Undecaprenyl phosphate + Orthophosphate (R05627, EC 3.6.1.27). Catalysed by undecaprenyl-diphosphatase: AMEC673_03200; undecaprenyl-diphosphatase: AMEC673_00815.
* UDP-N-acetyl-D-glucosamine + di-trans,poly-cis-Undecaprenyl phosphate => N-Acetyl-alpha-D-glucosaminyl-diphospho-ditrans,octacis-undecaprenol. UDP-N-acetyl-D-glucosamine + di-trans,poly-cis-Undecaprenyl phosphate <=> N-Acetyl-alpha-D-glucosaminyl-diphospho-ditrans,octacis-undecaprenol + UMP (R12859, EC 2.7.8.33). Catalysed by UDP-GlcNAc:undecaprenyl-phosphate/decaprenyl-phosphate GlcNAc-1-phosphate transferase: AMEC673_04445.
